A KEGG organism pathway
Organism: Nitrobacter hamburgensis (Prokaryotes > Bacteria > Alphaproteobacteria > Nitrobacter)
Derived from the reference map by orthology, which does not show that the pathway is active here.

Genes:
- Nham_1531: DNA-directed RNA polymerase subunit beta [K03043; EC 2.7.7.6]
- Nham_1532: DNA-directed RNA polymerase subunit beta' [K03046; EC 2.7.7.6]
- Nham_1569: DNA-directed RNA polymerase subunit alpha [K03040; EC 2.7.7.6]
- Nham_2256: DNA-directed RNA polymerase subunit omega [K03060; EC 2.7.7.6]

This pathway is RNA polymerase - Nitrobacter hamburgensis.
KEGG pathway nha03020
Class: Genetic Information Processing > Transcription
